1,6-anhydro-N-acetylmuramate degradation in Sulfurivirga caldicuralii

Class: Amino-sugar metabolism. Proteins placed by automatic annotation (unreviewed entries).

Member: anhydro-N-acetylmuramic acid kinase (EC 2.7.1.170). Genes: anmK (SAMN05443662_1396, A0A1N6GLE4)
  1,6-anhydro-N-acetyl-beta-muramate + ATP + H2O = N-acetyl-D-muramate 6-phosphate + ADP + H(+) [RHEA:24952]
